DTTP biosynthesis in Kushneria konosiri

Class: Pyrimidine metabolism. Proteins placed by automatic annotation (unreviewed entries).

Member: thymidylate synthase (EC 2.1.1.45). Genes: thyA (B9G99_01415, A0A2Z2H3E0)
  dUMP + (6R)-5,10-methylene-5,6,7,8-tetrahydrofolate = 7,8-dihydrofolate + dTMP [RHEA:12104]
